ABC transporters - Rickettsia oklahomensis
KEGG pathway rof02010
Organism: Rickettsia oklahomensis (Prokaryotes > Bacteria > Alphaproteobacteria > Rickettsia)
Derived from the reference map by orthology, which does not show that the pathway is active here.
Only part of this genome's gene assignments is listed here.
Class: Environmental Information Processing > Membrane transport

## Interactions and regulation (reference wiring, genes placed by orthology)
Lipoprotein is linked to AAGW17_00550 [lolC_E_F] (relation type not given).
Lipopolysaccharide is linked to lptB (relation type not given).
Phospholipid is linked to mlaD (relation type not given).
Zinc cation is linked to AAGW17_00140 [znuB] (relation type not given).

## Genes
mlaD (AAGW17_02660): phospholipid/cholesterol/gamma-HCH transport system substrate-binding protein [K02067]
lptB (AAGW17_04500): lipopolysaccharide export system ATP-binding protein [K06861; EC 7.5.2.5]
AAGW17_00550: lipoprotein-releasing ABC transporter permease subunit [K09808]
AAGW17_00140: metal ABC transporter permease [K09816]
